Lipoprotein biosynthesis (N-acyl transfer) in Pedobacter metabolipauper

Class: Protein modification. Proteins placed by automatic annotation (unreviewed entries).

Member: apolipoprotein N-acyltransferase (EC 2.3.1.269). Genes: lnt (ATK78_4341, A0A4R6SRE8)
  N-terminal S-1,2-diacyl-sn-glyceryl-L-cysteinyl-[lipoprotein] + a glycerophospholipid = N-acyl-S-1,2-diacyl-sn-glyceryl-L-cysteinyl-[lipoprotein] + a 2-acyl-sn-glycero-3-phospholipid + H(+) [RHEA:48228]
